Integrin signaling - Rissa tridactyla (black-legged kittiwake)
KEGG pathway rtd04518
Organism: Rissa tridactyla (black-legged kittiwake) (Eukaryotes > Animals > Birds > other Neoaves)
Projected from a reference pathway through KEGG orthologs, so not all of it need apply to this organism.

[Interactions and regulation (reference wiring, genes placed by orthology)]
- LAMC3 group (LAMC3, LAMB4, LAMA1, LAMA2, LAMA3, LAMA5, LAMA4, LAMB1, LAMB3, LAMC1, LAMC2) activates the complex of ITGB1 + ITGA3.
- VCAM1 activates the complex of ITGA9 + ITGB1.
- FN1 activates ITGB1.
- FN1 activates the complex of ITGAV + ITGB1.
- COL1A2 group (COL1A2, COL1A1, COL2A1, COL4A3, COL4A4, COL4A6, COL4A5, COL4A2, COL4A1, COL6A6, COL6A3, COL6A2, COL6A1, COL9A1, COL9A3, COL9A2, 128905102 [COL6A]) activates the complex of ITGB1 + ITGA1.
- LAMC3 group activates the complex of ITGB1 + ITGA1.
- COL1A2 group activates the complex of ITGA2 + ITGB1.
- LAMC3 group activates the complex of ITGA2 + ITGB1.
- CHAD activates the complex of ITGA2 + ITGB1.
- RELN activates the complex of ITGB1 + ITGA3.
- COMP group (COMP, THBS3, THBS4, THBS2, THBS1) activates the complex of ITGB1 + ITGA3.
- LAMC3 group activates the complex of ITGB1 + ITGA6.
- SPP1 activates the complex of ITGA9 + ITGB1.
- TNR/TNC/128901606 [TN] activates the complex of ITGA9 + ITGB1.
- VCAM1 activates the complex of ITGB1 + ITGA4.
- MADCAM1 activates the complex of ITGB1 + ITGA4.
- 128908666 [CDH1] activates ITGAE.
- C3 activates ITGB2.
- FGA/FGB/FGG activates ITGB2.
- FN1 activates the complex of ITGA8 + ITGB1.
- VTN activates the complex of ITGA8 + ITGB1.
- TNR/TNC/128901606 [TN] activates the complex of ITGA8 + ITGB1.
- FBN1 activates ITGB1.
- SPP1 activates ITGB1.
- COMP group activates ITGB1.
- SPP1 activates the complex of ITGAV + ITGB1.
- VTN activates the complex of ITGAV + ITGB1.
- VTN activates the complex of ITGAV + ITGB3.
- FN1 activates the complex of ITGAV + ITGB3.
- VWF activates the complex of ITGAV + ITGB3.
- SPP1 activates the complex of ITGAV + ITGB3.
- COL1A2 group activates the complex of ITGA10 + ITGB1.
- COL1A2 group activates the complex of ITGA11 + ITGB1.
- LAMC3 group activates the complex of ITGB1 + ITGA7.
- LAMC3 group activates the complex of ITGA6 + ITGB4.
- FN1 activates ITGA4.
- FN1 activates the complex of ITGB1 + ITGA4.
- SPP1 activates the complex of ITGB1 + ITGA4.
- COMP group activates the complex of ITGB1 + ITGA4.
- MADCAM1 activates ITGA4.
- VCAM1 activates ITGA4.
- C3 activates ITGB2.
- FGA/FGB/FGG activates ITGB2.
- VCAM1 activates ITGB2.
- FGA/FGB/FGG activates ITGB2.
- The complex of NPNT + FREM2/FREM1 + FRAS1 activates the complex of ITGA8 + ITGB1.
- FN1 activates the complex of ITGA2B + ITGB3.
- VWF activates the complex of ITGA2B + ITGB3.
- COMP group activates the complex of ITGA2B + ITGB3.
- FGA/FGB/FGG activates the complex of ITGA2B + ITGB3.
- COMP group activates the complex of ITGAV + ITGB3.
- VTN activates the complex of ITGAV + ITGB5.
- IBSP activates the complex of ITGAV + ITGB5.
- SPP1 activates the complex of ITGAV + ITGB5.
- 128909824 [DMP1] activates the complex of ITGAV + ITGB3.
- FGA/FGB/FGG activates the complex of ITGAV + ITGB3.
- SPP1 activates ITGA4.
- FN1 activates ITGB2.
- VTN activates the complex of ITGA2B + ITGB3.
- FN1 activates the complex of ITGB6 + ITGAV.
- TNR/TNC/128901606 [TN] activates the complex of ITGB6 + ITGAV.
- FN1 activates the complex of ITGB8 + ITGAV.
- CHAD group (LAMC3, CHAD, COL1A2, COL1A1, COL2A1, COL4A3, COL4A4, COL4A6, COL4A5, COL4A2, COL4A1, COL6A6, COL6A3, COL6A2, COL6A1, COL9A1, COL9A3, COL9A2, COMP, THBS3, THBS4, THBS2, FREM2, FREM1, FBN1, FGA, FGB, FGG, LAMB4, FN1, NPNT, LAMA1, LAMA2, TNR, TNC, IBSP, LAMA3, LAMA5, LAMA4, LAMB1, LAMB3, LAMC1, LAMC2, RELN, SPP1, THBS1, C3, VCAM1, VTN, VWF, FRAS1, MADCAM1, 128905102 [COL6A], 128909824 [DMP1], 128901606 [TN], 128908666 [CDH1]) activates the complex of ITGB1 group (ITGB1, ITGB2, ITGB3, ITGB4, ITGB5, ITGB6, ITGB8) + ITGA11 group (ITGA11, ITGA6, ITGA1, ITGA2, ITGA2B, ITGA3, ITGA4, ITGA7, ITGA9, ITGAE, ITGAV, ITGA10, ITGA8).
- The complex of ITGB1 group + ITGA11 group activates FLNB/128903160 [FLNA], TLN1/TLN2, VCL, PXN, ACTN4/ACTN1, FERMT2/FERMT1, the complex of PARVG/PARVB/PARVA + LIMS1/LIMS2 + ILK, PTK2 and SRC.
- PXN activates ACTB/ACTG1/128915049 [ACTB_G1].
- VCL activates ACTB/ACTG1/128915049 [ACTB_G1].
- TLN1/TLN2 activates ACTB/ACTG1/128915049 [ACTB_G1].
- FLNB/128903160 [FLNA] activates ACTB/ACTG1/128915049 [ACTB_G1].
- The complex of PARVG/PARVB/PARVA + LIMS1/LIMS2 + ILK activates ACTB/ACTG1/128915049 [ACTB_G1] and ARHGEF6.
- ARHGEF6 activates RAC1/RAC2/RAC3 and CDC42.
- CDC42 indirectly activates ACTB/ACTG1/128915049 [ACTB_G1].
- RAC1/RAC2/RAC3 indirectly activates ACTB/ACTG1/128915049 [ACTB_G1].
- ACTN4/ACTN1 activates ACTB/ACTG1/128915049 [ACTB_G1].
- SRC activates PIK3R2 group (PIK3R2, PIK3R1, PIK3R3, PIK3CB, PIK3CA, PIK3CD).
- PIK3R2 group indirectly activates AKT2/AKT3/AKT1.
- AKT2/AKT3/AKT1 activates MTOR by phosphorylation.
- PTK2 activates PIK3R2 group.
- ILK inhibits GSK3B by phosphorylation.
- ILK activates AKT2/AKT3/AKT1 by phosphorylation.
- GSK3B inhibits CTNNB1 by phosphorylation.
- CTNNB1 indirectly activates CCND1/CCND2/CCND3.
- EGF group (EGF, VEGFD, VEGFC, HGF, IGF1, PDGFA, PDGFB, PGF, PDGFD, PDGFC, VEGFA) activates EGFR group (EGFR, ERBB2, FLT1, FLT4, IGF1R, KDR, MET, PDGFRA, PDGFRB, 128914501 [FLT1]).

[Genes]
- PIK3CB (128911358): phosphatidylinositol 4,5-bisphosphate 3-kinase catalytic subunit beta isoform [K00922; EC 2.7.1.153]
- PIK3CA (128911807): phosphatidylinositol 4,5-bisphosphate 3-kinase catalytic subunit alpha isoform isoform X1 [K00922; EC 2.7.1.153]
- PIK3CD (128918276): phosphatidylinositol 4,5-bisphosphate 3-kinase catalytic subunit delta isoform isoform X1 [K00922; EC 2.7.1.153]
- CTNNB1 (128905175): catenin beta-1 isoform X1 [K02105]
- PIK3R2 (128900619): phosphoinositide-3-kinase regulatory subunit alpha/beta/delta [K02649]
- PIK3R1 (128902186): phosphoinositide-3-kinase regulatory subunit alpha/beta/delta [K02649]
- PIK3R3 (128913752): phosphoinositide-3-kinase regulatory subunit alpha/beta/delta [K02649]
- GSK3B (128917695): glycogen synthase kinase-3 beta isoform X1 [K03083; EC 2.7.11.26]
- VWF (128917327): von Willebrand factor [K03900]
- FGA (128910425): fibrinogen alpha chain [K03903]
- FGB (128910426): fibrinogen beta chain [K03904]
- FGG (128910674): fibrinogen gamma chain [K03905]
- C3 (128901505): complement C3 [K03990]
- EGF (128910553): epidermal growth factor [K04357]
- PDGFA (128913970): platelet-derived growth factor subunit A [K04359]
- EGFR (128904866): epidermal growth factor receptor isoform X1 [K04361; EC 2.7.10.1]
- PDGFRA (128910230): platelet-derived growth factor receptor alpha [K04363; EC 2.7.10.1]
- RAC1 (128914401): ras-related C3 botulinum toxin substrate 1 [K04392]
- CDC42 (128918259): cell division control protein 42 homolog [K04393]
- 128903160: LOW QUALITY PROTEIN: filamin-A-like [K04437]
- AKT2 (128903863): RAC-beta serine/threonine-protein kinase [K04456; EC 2.7.11.1]
- AKT3 (128906600): RAC-gamma serine/threonine-protein kinase isoform X1 [K04456; EC 2.7.11.1]
- AKT1 (128908904): RAC-alpha serine/threonine-protein kinase isoform X1 [K04456; EC 2.7.11.1]
- CCND1 (128908362): G1/S-specific cyclin-D1 [K04503]
- COMP (128900493): cartilage oligomeric matrix protein [K04659]
- THBS3 (128900847): thrombospondin-3 [K04659]
- THBS4 (128902451): thrombospondin-4 isoform X1 [K04659]
- THBS2 (128907791): thrombospondin-2 isoform X1 [K04659]
- ERBB2 (128919329): receptor tyrosine-protein kinase erbB-2 [K05083; EC 2.7.10.1]
- IGF1R (128915086): insulin-like growth factor 1 receptor isoform X1 [K05087; EC 2.7.10.1]
- PDGFRB (128916197): platelet-derived growth factor receptor beta [K05089; EC 2.7.10.1]
- 128914501: vascular endothelial growth factor receptor kdr-like isoform X1 [K05096; EC 2.7.10.1]
- FLT1 (128916938): vascular endothelial growth factor receptor 1 isoform X1 [K05096; EC 2.7.10.1]
- FLT4 (128916173): vascular endothelial growth factor receptor 3 isoform X1 [K05097; EC 2.7.10.1]
- KDR (128910345): vascular endothelial growth factor receptor 2 isoform X1 [K05098; EC 2.7.10.1]
- MET (128911820): hepatocyte growth factor receptor [K05099; EC 2.7.10.1]
- VEGFA (128907271): vascular endothelial growth factor A [K05448]
- VEGFD (128904279): vascular endothelial growth factor C/D [K05449]
- VEGFC (128909932): vascular endothelial growth factor C/D [K05449]
- PDGFD (128901348): platelet derived growth factor C/D [K05450]
- PDGFC (128910506): platelet derived growth factor C/D [K05450]
- IGF1 (128913956): insulin-like growth factor 1 [K05459]
- HGF (128904147): hepatocyte growth factor [K05460]
- LAMC1 (128913349): laminin, gamma 1 [K05635]
- LAMB1 (128910464): laminin, beta 1 [K05636]
- LAMA1 (128905147): laminin, alpha 1/2 [K05637]
- LAMA2 (128907979): laminin, alpha 1/2 [K05637]
- 128908666: cadherin 1, type 1, E-cadherin [K05689]
- ACTB (128913829): actin, cytoplasmic 1 [K05692]
- 128915049: actin, cytoplasmic type 5 isoform X1 [K05692]
- ACTG1 (128917918): actin, cytoplasmic 2 isoform X1 [K05692]
- ACTN4 (128903901): LOW QUALITY PROTEIN: alpha-actinin-4 [K05699]
- ACTN1 (128908492): alpha-actinin-1 isoform X1 [K05699]
- VCL (128911663): vinculin isoform X1 [K05700]
- SRC (128916657): proto-oncogene tyrosine-protein kinase Src [K05704; EC 2.7.10.2]
- FN1 (128912526): fibronectin isoform X1 [K05717]
- ITGB1 (128904760): integrin beta-1 isoform X1 [K05719]
- PTK2 (128905630): focal adhesion kinase 1 isoform X1 [K05725; EC 2.7.10.2]
- ARHGEF6 (128914772): Rho guanine nucleotide exchange factor 6 [K05729]
- PXN (128917076): paxillin isoform X1 [K05760]
- COL1A2 (128906011): collagen type I alpha [K06236]
- COL1A1 (128919400): collagen type I alpha [K06236]
- COL4A3 (128911035): LOW QUALITY PROTEIN: collagen alpha-3(IV) chain [K06237]
- COL4A4 (128911038): collagen alpha-4(IV) chain [K06237]
- COL4A6 (128914735): collagen alpha-6(IV) chain [K06237]
- COL4A5 (128914736): collagen alpha-5(IV) chain [K06237]
- COL4A2 (128919102): collagen alpha-2(IV) chain isoform X1 [K06237]
- COL4A1 (128919120): collagen alpha-1(IV) chain isoform X1 [K06237]
- COL6A6 (128905101): collagen alpha-6(VI) chain [K06238]
- 128905102: LOW QUALITY PROTEIN: collagen alpha-4(VI) chain-like [K06238]
- COL6A3 (128912379): collagen alpha-3(VI) chain isoform X1 [K06238]
- COL6A2 (128912897): collagen alpha-2(VI) chain isoform X1 [K06238]
- COL6A1 (128912936): collagen alpha-1(VI) chain [K06238]
- LAMA3 (128905054): laminin, alpha 3/5 [K06240]
- LAMA5 (128916482): laminin, alpha 3/5 [K06240]
- LAMA4 (128906909): laminin, alpha 4 [K06241]
- LAMB3 (128900429): laminin, beta 3 [K06244]
- LAMB4 (128904133): laminin, beta 4 [K06245]
- LAMC2 (128913350): laminin, gamma 2 [K06246]
- LAMC3 (128917720): laminin, gamma 3 [K06247]
- CHAD (128917865): chondroadherin [K06248]
- RELN (128912572): reelin [K06249; EC 3.4.21.-]
- SPP1 (128909826): secreted phosphoprotein 1 [K06250]
- VTN (128912509): vitronectin [K06251]
- 128901606: tenascin [K06252]
- TNR (128913931): tenascin [K06252]
- TNC (128917665): tenascin [K06252]
- IBSP (128909825): integrin binding sialoprotein [K06253]
- TLN1 (128902485): talin-1 [K06271]
- TLN2 (128914472): talin-2 isoform X1 [K06271]
- ILK (128909839): integrin-linked protein kinase isoform X1 [K06272; EC 2.7.11.1]
- PARVG (128900377): gamma-parvin [K06275]
- PARVB (128905822): beta-parvin isoform X1 [K06275]
- PARVA (128909054): alpha-parvin [K06275]
- ITGB2 (128912847): integrin beta-2 [K06464]
- ITGA2B (128919339): LOW QUALITY PROTEIN: integrin alpha-IIb [K06476]
- ITGA1 (128902252): integrin alpha-1 isoform X1 [K06480]
- ITGA2 (128903131): integrin alpha-2 [K06481]
- ITGA3 (128919347): LOW QUALITY PROTEIN: integrin alpha-3 [K06482]
- ITGA4 (128912630): integrin alpha-4 isoform X1 [K06483]
- ITGA6 (128912731): integrin alpha-6 isoform X1 [K06485]
- ITGAV (128912673): integrin alpha-V [K06487]
- ITGB3 (128919408): integrin beta-3 [K06493]
- ITGAE (128912421): integrin alpha E [K06524]
- ITGB4 (128918110): integrin beta-4 isoform X1 [K06525]
- VCAM1 (128914256): vascular cell adhesion molecule 1 [K06527]
- ITGA7 (128903167): integrin alpha-7 isoform X1 [K06583]
- ITGA8 (128905365): integrin alpha 8 [K06584]
- ITGA9 (128905197): integrin alpha 9 [K06585]
- ITGA10 (128900933): integrin alpha 10 [K06586]
- ITGA11 (128914782): integrin alpha 11 [K06587]
- ITGB5 (128912875): integrin beta 5 [K06588]
- ITGB6 (128912262): integrin beta-6 [K06589]
- ITGB8 (128906090): integrin beta-8 [K06591]
- MADCAM1 (128900706): mucosal vascular addressin cell adhesion molecule 1 [K06779]
- NPNT (128910351): nephronectin [K06824]
- FBN1 (128914778): fibrillin 1 [K06825]
- MTOR (128918270): serine/threonine-protein kinase mTOR isoform X1 [K07203; EC 2.7.11.1]
- RAC2 (128904055): Ras-related C3 botulinum toxin substrate 2 [K07860]
- RAC3 (128917830): Ras-related C3 botulinum toxin substrate 3 [K07861]
- COL9A1 (128907220): collagen type IX alpha [K08131]
- COL9A3 (128916832): collagen type IX alpha [K08131]
- COL9A2 (128918930): collagen type IX alpha [K08131]
- CCND2 (128916624): G1/S-specific cyclin-D2 [K10151]
- CCND3 (128900226): G1/S-specific cyclin-D3 [K10152]
- THBS1 (128909334): thrombospondin 1 [K16857]
- PGF (128909541): placenta growth factor [K16859]
- FERMT1 (128907587): kindlin 1 [K17082]
- FERMT2 (128908609): fermitin family homolog 2 isoform X1 [K17083]
- PDGFB (128902822): platelet-derived growth factor subunit B [K17386]
- COL2A1 (128901212): collagen type II alpha [K19719]
- 128909824: dentin matrix acidic phosphoprotein 1 [K23328]
- LIMS1 (128911861): LIM and senescent cell antigen-like-containing domain protein 1 isoform X1 [K23354]
- LIMS2 (128911882): LIM and senescent cell antigen-like-containing domain protein 2 isoform X1 [K23354]
- FRAS1 (128909958): extracelluar matrix protein FRAS1 [K23379]
- FREM2 (128900567): FRAS1-related extracelluar matrix protein 1/2 [K23380]
- FREM1 (128902867): FRAS1-related extracelluar matrix protein 1/2 [K23380]
- FLNB (128915525): filamin-B [K27392]
